thiamine salvage III

Organism: Zea mays P39
Source: MaizeGDB_E2P2_P39 E2P2 pathway table (computationally predicted pathway/genome database)

Reaction steps:
1. thiamine + ATP => H+ + thiamine diphosphate + AMP (EC 2.7.6.2; THIAMIN-PYROPHOSPHOKINASE-RXN)
   enzyme: thiamine diphosphokinase, encoded by Zm00040ab140690, Zm00040ab152470, Zm00040ab303920, Zm00040ab330080

Genes (4): Zm00040ab140690, Zm00040ab152470, Zm00040ab303920, Zm00040ab330080

Identifier: PWY-6898
Synonyms: thiamin salvage III
Pathway class: Thiamine Diphosphate Salvage
Evidence in the reference record: computational
